Organism: Pseudozyma hubeiensis SY62. Proteins placed by automatic annotation (unreviewed entries).

Member: diacylglycerol O-acyltransferase (EC 2.3.1.20); long-chain-alcohol O-fatty-acyltransferase (EC 2.3.1.75). Genes: PHSY_000164 (R9P3C3), PHSY_005261 (R9PHU0)
  an acyl-CoA + a 1,2-diacyl-sn-glycerol = a triacyl-sn-glycerol + CoA [RHEA:10868]
  a long chain fatty alcohol + a fatty acyl-CoA = a long-chain alcohol wax ester + CoA [RHEA:38443]

Pathway: triacylglycerol biosynthesis (glycerolipid metabolism) in Pseudozyma hubeiensis SY62.
